Organism: Trichinella murrelli. Proteins placed by automatic annotation (unreviewed entries).

Member: molybdopterin molybdotransferase (EC 2.10.1.1); molybdopterin adenylyltransferase (EC 2.7.7.75). Genes: cin (T05_14086, A0A0V0U5R5)
  adenylyl-molybdopterin + molybdate = Mo-molybdopterin + AMP + H(+) [RHEA:35047]
  molybdopterin + ATP + H(+) = adenylyl-molybdopterin + diphosphate [RHEA:31331]
Member: cyclic pyranopterin monophosphate synthase (EC 4.6.1.17). Genes: Mocs1 (T05_14718, A0A0V0TJT5)
  (8S)-3',8-cyclo-7,8-dihydroguanosine 5'-triphosphate = cyclic pyranopterin phosphate + diphosphate [RHEA:49580]
Member: cyclic pyranopterin monophosphate synthase (EC 4.6.1.17); GTP 3',8-cyclase (EC 4.1.99.22). Genes: Mocs1 (T05_14718, A0A0V0TK09)
  (8S)-3',8-cyclo-7,8-dihydroguanosine 5'-triphosphate = cyclic pyranopterin phosphate + diphosphate [RHEA:49580]
  GTP + AH2 + S-adenosyl-L-methionine = (8S)-3',8-cyclo-7,8-dihydroguanosine 5'-triphosphate + 5'-deoxyadenosine + L-methionine + A + H(+) [RHEA:49576]

Pathway: molybdopterin biosynthesis (cofactor biosynthesis) in Trichinella murrelli.
